Thiamine metabolism in unclassified Sutterellaceae (metagenomic species pangenome msp_0984)
Subsystem of Gut microbiome atlas model msp_0984, a genome-scale metabolic model of unclassified Sutterellaceae (metagenomic species pangenome msp_0984). It holds 11 reactions.
The model file names no subsystems; reactions are grouped by the subsystem or pathway that their identifiers have in BiGG, VMH, KEGG or MetaCyc, so a group may be only a fragment of its pathway.

1. ATP:4-amino-5-hydroxymethyl-2-methylpyrimidine 5-phosphotransferase, EC 2.7.1.49
   ATP + Toxopyrimidine → ADP + 4-Amino-5-phosphomethyl-2-methylpyrimidine  (cytosol)

2. ATP:4-amino-2-methyl-5-phosphomethylpyrimidine phosphotransferase, EC 2.7.4.7
   ATP + 4-Amino-5-phosphomethyl-2-methylpyrimidine ⇌ ADP + 4-Amino-2-methyl-5-diphosphomethylpyrimidine  (cytosol)

3. 2-Methyl-4-amino-5-hydroxymethylpyrimidine-diphosphate:4-methyl-5-, EC 2.5.1.3
   H+ + 4-Methyl-5--2-phosphoethyl-thiazole + 4-Amino-2-methyl-5-diphosphomethylpyrimidine ⇌ PPi + Thiamine phosphate  (cytosol)

4. ATP:thiamin-phosphate phosphotransferase, EC 2.7.4.16
   ATP + Thiamine phosphate ⇌ ADP + TPP  (cytosol)

5. Thiamin diphosphate phosphohydrolase, EC 3.6.1.15
   H2O + TPP → Phosphate + H+ + Thiamine phosphate  (cytosol)

6. thiamin phosphatase, extracellular, EC 3.1.3.-, 3.1.3.2
   H2O + Thiamine phosphate → Phosphate + H+ + Thiamin  (cytosol)

7. ATP:thiamin pyrophosphotransferase, EC 2.7.6.2
   ATP + Thiamin → AMP + TPP  (cytosol)

8. ATP:thiamin pyrophosphotransferase, EC 2.7.4.15, 2.7.6.2
   ATP + TPP ⇌ ADP + Thiamin triphosphate  (cytosol)

9. ATP:4-methyl-5-(2-hydroxyethyl)-thiazole 2-phosphotransferase, EC 2.7.1.50
   ATP + 4-Methyl-5--2-hydroxyethyl-thiazole → ADP + 4-Methyl-5--2-phosphoethyl-thiazole  (cytosol)

10. 1-Deoxy-D-xylulose-5-phosphate pyruvate-lyase (carboxylating), EC 2.2.1.7
   Pyruvate + H+ + Glyceraldehyde3-phosphate → CO2 + 1-deoxy-D-xylulose5-phosphate  (cytosol)

11. L-cysteine:[ThiI] sulfurtransferase, EC 2.8.1.7
   L-Cysteine + C15811 ⇌ L-Alanine + C15812  (cytosol)